Lipid A biosynthesis in Alistipes finegoldii DSM 17242

Genome GCF_000265365.1 (Bacteroidota); 9 of 9 orthologous groups present.

- LpxA, Acyl-[acyl carrier protein]--UDP-N-acetylglucosamine O-acyltransferase (COG1043; EC 2.3.1.129): ALFI_RS00455 (WP_014774337.1, 264 aa)
- LpxC, UDP-3-O-acyl-N-acetylglucosamine deacetylase (COG0774; EC 3.5.1.108): ALFI_RS00450 (WP_014774336.1, 463 aa)
- LpxD, UDP-3-O-[3-hydroxymyristoyl] glucosamine N-acyltransferase (COG1044; EC 2.3.1.191): ALFI_RS02225 (WP_009597825.1, 344 aa)
- LpxB, Lipid A disaccharide synthetase (COG0763; EC 2.4.1.182): ALFI_RS07915 (WP_014775440.1, 379 aa)
- LpxK, Tetraacyldisaccharide-1-P 4'-kinase (Lipid A 4'-kinase) (COG1663; EC 2.7.1.130): ALFI_RS12160 (WP_014776028.1, 347 aa)
- KdsA, 3-deoxy-D-manno-octulosonic acid (KDO) 8-phosphate synthase (COG2877; EC 2.5.1.55): ALFI_RS12010 (WP_014776010.1, 250 aa)
- KdsB, CMP-2-keto-3-deoxyoctulosonic acid synthetase (COG1212; EC 2.7.7.38): ALFI_RS12005 (WP_014776009.1, 251 aa)
- KdtA, 3-deoxy-D-manno-octulosonic-acid transferase (COG1519; EC 2.4.99.12;EC 2.4.99.13): ALFI_RS01320 (WP_014774463.1, 408 aa)
- LpxP, Palmitoleoyl-ACP: Kdo2-lipid-IV acyltransferase (COG1560; EC 2.3.1.242): ALFI_RS13025 (WP_014776149.1, 306 aa)
